Organism: Aestuariispira insulae. Proteins placed by automatic annotation (unreviewed entries).

Sub-pathway: (R)-pantoate from 3-methyl-2-oxobutanoate
Step 1 of 2: 3-methyl-2-oxobutanoate hydroxymethyltransferase (EC 2.1.2.11). Genes: panB (DFP90_102366, A0A3D9HTZ5)
  (6R)-5,10-methylene-5,6,7,8-tetrahydrofolate + 3-methyl-2-oxobutanoate + H2O = 2-dehydropantoate + (6S)-5,6,7,8-tetrahydrofolate [RHEA:11824]

Sub-pathway: (R)-pantothenate from (R)-pantoate and beta-alanine
Step 1 of 1: pantoate--beta-alanine ligase (AMP-forming) (EC 6.3.2.1). Genes: panC (DFP90_102365, A0A3D9HSE8)
  (R)-pantoate + beta-alanine + ATP = (R)-pantothenate + AMP + diphosphate + H(+) [RHEA:10912]

Pathway: (R)-pantothenate biosynthesis (cofactor biosynthesis) in Aestuariispira insulae.
